Lipoic acid metabolism - Candidatus Fokinia solitaria
KEGG pathway fso00785
Organism: Candidatus Fokinia solitaria (Prokaryotes > Bacteria > Alphaproteobacteria > Fokinia)
Genes are placed on KEGG's reference pathway by orthology. The organism may not use every step.
Class: Metabolism > Metabolism of cofactors and vitamins

[Pyruvate oxidation, pyruvate => acetyl-CoA (module M00307, complete in this genome)]
1) Pyruvate + Thiamin diphosphate => 2-(alpha-Hydroxyethyl)thiamine diphosphate. Pyruvate + Thiamin diphosphate <=> 2-(alpha-Hydroxyethyl)thiamine diphosphate + CO2 (R00014, EC 1.2.4.1). Catalysed by pyruvate dehydrogenase E1 component subunit alpha: Fsol_00618; pyruvate dehydrogenase E1 component subunit beta: Fsol_00731.
2) 2-(alpha-Hydroxyethyl)thiamine diphosphate + Enzyme N6-(lipoyl)lysine <=> [Dihydrolipoyllysine-residue acetyltransferase] S-acetyldihydrolipoyllysine + Thiamin diphosphate (R03270, EC 1.2.4.1). Catalysed by pyruvate dehydrogenase E1 component subunit alpha: Fsol_00618; pyruvate dehydrogenase E1 component subunit beta: Fsol_00731.
3) [Dihydrolipoyllysine-residue acetyltransferase] S-acetyldihydrolipoyllysine => Acetyl-CoA + Enzyme N6-(dihydrolipoyl)lysine. Acetyl-CoA + Enzyme N6-(dihydrolipoyl)lysine <=> CoA + [Dihydrolipoyllysine-residue acetyltransferase] S-acetyldihydrolipoyllysine (R02569, EC 2.3.1.12). Catalysed by pyruvate dehydrogenase E2 component (dihydrolipoyllysine-residue acetyltransferase): Fsol_00422.
Alternative to steps 1-3: Pyruvate => Acetyl-CoA. Pyruvate + CoA + NAD+ <=> Acetyl-CoA + CO2 + NADH + H+ (R00209, EC 1.2.1.104). Catalysed by pyruvate dehydrogenase E1 component subunit alpha: Fsol_00618; pyruvate dehydrogenase E1 component subunit beta: Fsol_00731; dihydrolipoyl dehydrogenase: Fsol_00635, Fsol_00215; pyruvate dehydrogenase E2 component (dihydrolipoyllysine-residue acetyltransferase): Fsol_00422.
4) Enzyme N6-(dihydrolipoyl)lysine <=> Enzyme N6-(lipoyl)lysine. Enzyme N6-(dihydrolipoyl)lysine + NAD+ <=> Enzyme N6-(lipoyl)lysine + NADH + H+ (R07618, EC 1.8.1.4). Catalysed by dihydrolipoyl dehydrogenase: Fsol_00635, Fsol_00215.

[Lipoic acid biosynthesis, plants and bacteria, octanoyl-ACP => dihydrolipoyl-E2/H (module M00881, complete in this genome)]
1) Octanoyl-[acp] => [Lipoyl-carrier protein E2]-N6-octanoyl-L-lysine. Octanoyl-[acp] + Lipoyl-carrier protein E2 <=> [Lipoyl-carrier protein E2]-N6-octanoyl-L-lysine + Acyl-carrier protein (R12427, EC 2.3.1.181). Catalysed by lipoyl(octanoyl) transferase: Fsol_00219.
2) [Lipoyl-carrier protein E2]-N6-octanoyl-L-lysine => Enzyme N6-(dihydrolipoyl)lysine. [Lipoyl-carrier protein E2]-N6-octanoyl-L-lysine + [Fe-S] cluster scaffold protein carrying a [4Fe-4S]2+ cluster + 2 S-Adenosyl-L-methionine + 2 Reduced [2Fe-2S] ferredoxin + 8 H+ <=> Enzyme N6-(dihydrolipoyl)lysine + [Fe-S] cluster scaffold protein + 2 Hydrogen sulfide + 4 Fe2+ + 2 L-Methionine + 2 5'-Deoxyadenosine + 2 Oxidized [2Fe-2S] ferredoxin (R12423, EC 2.8.1.8). Catalysed by lipoyl synthase: Fsol_00658.
3) From the substrate of step 1: Octanoyl-[acp] => [Glycine cleavage system H]-N6-octanoyl-L-lysine. Octanoyl-[acp] + Glycine cleavage system H <=> [Glycine cleavage system H]-N6-octanoyl-L-lysine + Acyl-carrier protein (R12428, EC 2.3.1.181). Catalysed by lipoyl(octanoyl) transferase: Fsol_00219.
4) [Glycine cleavage system H]-N6-octanoyl-L-lysine => Dihydrolipoylprotein. [Glycine cleavage system H]-N6-octanoyl-L-lysine + [Fe-S] cluster scaffold protein carrying a [4Fe-4S]2+ cluster + 2 S-Adenosyl-L-methionine + 2 Reduced [2Fe-2S] ferredoxin + 8 H+ <=> Dihydrolipoylprotein + [Fe-S] cluster scaffold protein + 2 Hydrogen sulfide + 4 Fe2+ + 2 L-Methionine + 2 5'-Deoxyadenosine + 2 Oxidized [2Fe-2S] ferredoxin (R12424, EC 2.8.1.8). Catalysed by lipoyl synthase: Fsol_00658.

[Further reactions]
Dihydrolipoylprotein <=> Lipoylprotein. Dihydrolipoylprotein + NAD+ <=> Lipoylprotein + NADH + H+ (R03815, EC 1.8.1.4). Catalysed by dihydrolipoyl dehydrogenase: Fsol_00635, Fsol_00215.

[Modules complete in this genome]
Pyruvate oxidation, pyruvate => acetyl-CoA (M00307)
Lipoic acid biosynthesis, plants and bacteria, octanoyl-ACP => dihydrolipoyl-E2/H (M00881)
